Siroheme biosynthesis in Syntrophobotulus glycolicus DSM 8271

Class: Porphyrin-containing compound metabolism. Proteins placed by automatic annotation (unreviewed entries).

Sub-pathway: sirohydrochlorin from precorrin-2
Step 1 of 1: precorrin-2 dehydrogenase (EC 1.3.1.76). Genes: Sgly_0516 (F0SYT0)
  precorrin-2 + NAD(+) = sirohydrochlorin + NADH + 2 H(+) [RHEA:15613]
